Glutathione biosynthesis in Marinobacter adhaerens HP15

Class: Sulfur metabolism. Proteins placed by automatic annotation (unreviewed entries).

Sub-pathway: glutathione from L-cysteine and L-glutamate
Step 1 of 2: glutamate--cysteine ligase (EC 6.3.2.2). Genes: gshA (HP15_217, E4PK50)
  L-cysteine + L-glutamate + ATP = gamma-L-glutamyl-L-cysteine + ADP + phosphate + H(+) [RHEA:13285]
Step 2 of 2: glutathione synthase (EC 6.3.2.3). Genes: gshB (HP15_3512, E4PG12)
  gamma-L-glutamyl-L-cysteine + glycine + ATP = glutathione + ADP + phosphate + H(+) [RHEA:13557]
